One subsystem of EMBL GEMs Kitasatospora setae KM 6054, a genome-scale metabolic model of Kitasatospora setae KM 6054: 9 reactions and 10 genes.
The model file names no subsystems; reactions are grouped by the subsystem or pathway that their identifiers have in BiGG, VMH, KEGG or MetaCyc, so a group may be only a fragment of its pathway.

reaction | equation | compartment | EC | gene rule | PMID
2-dehydro-3-deoxy-phosphogluconate aldolase | 2-Dehydro-3-deoxy-D-gluconate 6-phosphate → Glyceraldehyde 3-phosphate + Pyruvate | cytosol | 4.1.2.55 | WP_014139547.1 | -
Transaldolase | Glyceraldehyde 3-phosphate + Sedoheptulose 7-phosphate ⇌ D-Erythrose 4-phosphate + D-Fructose 6-phosphate | cytosol | 2.2.1.2 | WP_014140465.1 | -
Transketolase | D-Erythrose 4-phosphate + D-Xylulose 5-phosphate ⇌ D-Fructose 6-phosphate + Glyceraldehyde 3-phosphate | cytosol | 2.2.1.1 | WP_014138621.1 or (WP_014135152.1 and WP_081539837.1) | -
Transketolase | Alpha-D-Ribose 5-phosphate + D-Xylulose 5-phosphate ⇌ Glyceraldehyde 3-phosphate + Sedoheptulose 7-phosphate | cytosol | 2.2.1.1 | WP_014138621.1 or (WP_014135152.1 and WP_081539837.1) | -
Glucose 6-phosphate dehydrogenase | D-Glucose 6-phosphate + NADP+ ⇌ 6-phospho-D-glucono-1,5-lactone + H+ + NADPH | cytosol | 1.1.1.49 | WP_014138619.1 | -
6-phosphogluconolactonase | 6-phospho-D-glucono-1,5-lactone + H2O → 6-Phospho-D-gluconate + H+ | cytosol | 3.1.1.31 | WP_014138617.1 | -
Phosphogluconate dehydrogenase | 6-Phospho-D-gluconate + NADP+ → CO2 + NADPH + D-Ribulose 5-phosphate | cytosol | 1.1.1.44 | WP_014137022.1 | -
Ribulose 5-phosphate 3-epimerase | D-Ribulose 5-phosphate ⇌ D-Xylulose 5-phosphate | cytosol | 5.1.3.1 | WP_014134513.1 | -
Ribose-5-phosphate isomerase | Alpha-D-Ribose 5-phosphate ⇌ D-Ribulose 5-phosphate | cytosol | 5.3.1.6 | WP_033258263.1 | -

Genes: WP_014139547.1, WP_014138619.1, WP_014137022.1, WP_014138617.1, WP_014134513.1, WP_033258263.1, WP_014140465.1, WP_014138621.1, WP_014135152.1, WP_081539837.1

Subsystem: Pentose phosphate pathway